# Virion - Ebolavirus, Lyssavirus and Morbillivirus - Leptonychotes weddellii (Weddell seal)
KEGG pathway lww03265
Organism: Leptonychotes weddellii (Weddell seal) (Eukaryotes > Animals > Mammals > Carnivora)
The steps and any description are KEGG's general ones. This genome's genes are matched to them by orthology.
Class: Genetic Information Processing > Information processing in viruses

## Genes
NGFR (102746822): tumor necrosis factor receptor superfamily member 16 [K02583]
102741547: membrane cofactor protein-like [K04007]
CD46 (102750233): membrane cofactor protein [K04007]
CHRNA1 (102738852): nicotinic acetylcholine receptor alpha-1 [K04803]
NCAM2 (102725745): neural cell adhesion molecule 2 isoform X1 [K06491]
115941587: neural cell adhesion molecule 1-like [K06491]
SLAMF1 (102728458): signaling lymphocytic activation molecule [K06536]
CD209 (102743181): CD209 antigen-like protein E isoform X1 [K06563]
NECTIN4 (102735113): nectin-4 isoform X2 [K06593]
102738789: asialoglycoprotein receptor 1 [K10063]
NPC1 (102734780): Niemann-Pick C1 protein [K12385]
FCGR2B (102736172): low affinity immunoglobulin gamma Fc region receptor II-b isoform X1 [K12560]
